A KEGG organism pathway
Organism: Kluyveromyces lactis (Eukaryotes > Fungi > Ascomycetes > Saccharomycetes)
Derived from the reference map by orthology, which does not show that the pathway is active here.

Reaction sequence 1
1) Triacylglycerol => 1,2-Diacyl-sn-glycerol. Triacylglycerol + H2O <=> 1,2-Diacyl-sn-glycerol + Fatty acid (R02250, EC 3.1.1.3). Catalysed by triacylglycerol lipase: KLLA0_C02739g; TAG lipase / steryl ester hydrolase / phospholipase A2 / LPA acyltransferase: KLLA0_A07557g; TAG lipase / lysophosphatidylethanolamine acyltransferase: KLLA0_A10175g; lipase ATG15: KLLA0_C08679g.
2) 1,2-Diacyl-sn-glycerol => 1-Acylglycerol. 1,2-Diacyl-sn-glycerol + H2O <=> 1-Acylglycerol + Fatty acid (R02687, EC 3.1.1.3). Catalysed by triacylglycerol lipase: KLLA0_C02739g; TAG lipase / steryl ester hydrolase / phospholipase A2 / LPA acyltransferase: KLLA0_A07557g; TAG lipase / lysophosphatidylethanolamine acyltransferase: KLLA0_A10175g; lipase ATG15: KLLA0_C08679g.
3) 1-Acylglycerol => Glycerol. 1-Acylglycerol + H2O <=> Glycerol + Fatty acid (R01351, EC 3.1.1.23). Catalysed by acylglycerol lipase: KLLA0_B06391g.

Reaction sequence 2 (genes listed for only part of it)
1) sn-Glycerol 3-phosphate => 1-Acyl-sn-glycerol 3-phosphate. sn-Glycerol 3-phosphate + Acyl-CoA <=> 1-Acyl-sn-glycerol 3-phosphate + CoA (R00851, EC 2.3.1.15). Catalysed by glycerol-3-phosphate O-acyltransferase / dihydroxyacetone phosphate acyltransferase: KLLA0_F16104g, KLLA0_B10538g.
2) 1-Acyl-sn-glycerol 3-phosphate => Phosphatidate. Phosphatidate + CoA <=> 1-Acyl-sn-glycerol 3-phosphate + Acyl-CoA (R02241, EC 2.3.1.51). Catalysed by lysophosphatidate acyltransferase: KLLA0_E01233g; lysophospholipid acyltransferase: KLLA0_F20163g; TAG lipase / steryl ester hydrolase / phospholipase A2 / LPA acyltransferase: KLLA0_A07557g; 1-acylglycerol-3-phosphate O-acyltransferase: KLLA0_B11000g.
3) Phosphatidate => 1,2-Diacyl-sn-glycerol. Phosphatidate + H2O <=> 1,2-Diacyl-sn-glycerol + Orthophosphate (R02239, EC 3.1.3.4). Catalysed by phosphatidate phosphatase LPIN: KLLA0_D09867g; diacylglycerol diphosphate phosphatase / phosphatidate phosphatase: KLLA0_C10835g, KLLA0_C01760g, KLLA0_D18964g.
4) 1,2-Diacyl-sn-glycerol => Triacylglycerol. Reaction R02251. No gene is listed for this step.

Further reactions
  sn-Glycerol 3-phosphate => Glycerol. sn-Glycerol 3-phosphate + H2O <=> Glycerol + Orthophosphate (R00841, EC 3.1.3.21). Catalysed by glycerol-1-phosphatase: KLLA0_C08217g.
  Glycerol => sn-Glycerol 3-phosphate. ATP + Glycerol <=> ADP + sn-Glycerol 3-phosphate (R00847, EC 2.7.1.30). Catalysed by glycerol kinase: KLLA0_E00595g.
  1-Acylglycerol => 1,2-Diacyl-sn-glycerol. Acyl-CoA + 1-Acylglycerol <=> CoA + 1,2-Diacyl-sn-glycerol (R03755, EC 2.3.1.22). Catalysed by 2-acylglycerol O-acyltransferase 2: KLLA0_F11165g.
  1,2-Diacyl-sn-glycerol => Triacylglycerol. Phospholipid + 1,2-Diacyl-sn-glycerol <=> Lysophospholipid + Triacylglycerol (R05333, EC 2.3.1.158). Catalysed by phospholipid:diacylglycerol acyltransferase: KLLA0_F06380g.
  1-Acylglycerol => 1,2-Diacyl-sn-glycerol. 2,3-Dehydroacyl-CoA + 1-Acylglycerol <=> CoA + 1,2-Diacyl-sn-glycerol (R03756, EC 2.3.1.22). Catalysed by 2-acylglycerol O-acyltransferase 2: KLLA0_F11165g.
  Glycerone => Glycerone phosphate. ATP + Glycerone <=> ADP + Glycerone phosphate (R01011, EC 2.7.1.29). Catalysed by triose/dihydroxyacetone kinase / FAD-AMP lyase (cyclizing): KLLA0_B04884g.
  D-Glyceraldehyde <=> D-Glycerate. D-Glyceraldehyde + NAD+ + H2O <=> D-Glycerate + NADH + H+ (R01752, EC 1.2.1.3). Catalysed by aldehyde dehydrogenase (NAD+): KLLA0_F00440g, KLLA0_E23057g, KLLA0_C07777g, KLLA0_B12540g, KLLA0_D09999g, KLLA0_D10021g.
  D-Glycerate => 3-Phospho-D-glycerate. ATP + D-Glycerate <=> ADP + 3-Phospho-D-glycerate (R01514, EC 2.7.1.31). Catalysed by D-glycerate 3-kinase: KLLA0_E16501g.
  Glycerol <=> Glycerone. Glycerol + NADP+ <=> Glycerone + NADPH + H+ (R01039, EC 1.1.1.156). Catalysed by glycerol 2-dehydrogenase (NADP+): KLLA0_B14707g, KLLA0_D10109g.
  Glycerol <=> D-Glyceraldehyde. Glycerol + NADP+ <=> D-Glyceraldehyde + NADPH + H+ (R01041, EC 1.1.1.2). Catalysed by alcohol dehydrogenase (NADP+): KLLA0_E19889g.

The pathway described above: Glycerolipid metabolism - Kluyveromyces lactis
KEGG pathway kla00561
Class: Metabolism > Lipid metabolism

Modules complete in this genome
  Acylglycerol degradation (M00098)
